Organism: Malus domestica
Source: MapMan bin assignment (PLAZA 5.0)

Assembly protein (2):
MD09G1215000, MD17G1197700

NDC80 outer complex (8):
MD14G1175700, MD15G1425300, MD06G1170100, MD15G1419200, MD08G1226900, MD08G1233000, MD04G1163700, MD12G1177600

Center protein (2):
MD06G1208100, MD14G1218500

MapMan bin: Cell cycle organisation > mitosis and meiosis > chromosome segregation > kinetochore proteins
Identifier: 13.3.2.3
Parent bin: Cell cycle organisation > mitosis and meiosis > chromosome segregation
Child terms with annotated genes: Cell cycle organisation > mitosis and meiosis > chromosome segregation > kinetochore proteins > kinetochore assembly protein (CENP-C) (2); Cell cycle organisation > mitosis and meiosis > chromosome segregation > kinetochore proteins > NDC80 outer kinetochore complex (8); Cell cycle organisation > mitosis and meiosis > chromosome segregation > kinetochore proteins > center kinetochore protein (Mis12) (2)
